Organism: Daucus carota
Source: MapMan bin assignment (PLAZA 5.0)

Genes assigned to this bin (1):
- DCAR_027180

MapMan bin: Lipid metabolism > sphingolipid biosynthesis > ketosphinganine reductase (TSC10)
Identifier: 5.4.3
Parent bin: Lipid metabolism > sphingolipid biosynthesis
